Organism: Chenopodium quinoa
Source: MapMan bin assignment (MapMan store resource 546)

Genes assigned to this bin (4):
aur62003533-ra, aur62017847-ra, aur62035154-ra, aur62042590-ra

MapMan bin: Protein modification > lipidation > Cys-linked S-acylation > group-C protein S-acyltransferase activities > protein S-acyltransferase (PAT19-21)
Identifier: 18.3.3.3.2
Parent bin: Protein modification > lipidation > Cys-linked S-acylation > group-C protein S-acyltransferase activities
